Molybdopterin biosynthesis in Fictibacillus enclensis

Class: Cofactor biosynthesis. Proteins placed by automatic annotation (unreviewed entries).

Member: molybdopterin molybdotransferase (EC 2.10.1.1). Genes: AS030_04665 (A0A0V8JCB8)
  adenylyl-molybdopterin + molybdate = Mo-molybdopterin + AMP + H(+) [RHEA:35047]
Member: GTP 3',8-cyclase (EC 4.1.99.22). Genes: moaA (AS030_09615, A0A0V8JFC0)
  GTP + AH2 + S-adenosyl-L-methionine = (8S)-3',8-cyclo-7,8-dihydroguanosine 5'-triphosphate + 5'-deoxyadenosine + L-methionine + A + H(+) [RHEA:49576]
Member: cyclic pyranopterin monophosphate synthase (EC 4.6.1.17). Genes: moaC (AS030_20985, A0A0V8IYA7)
  (8S)-3',8-cyclo-7,8-dihydroguanosine 5'-triphosphate = cyclic pyranopterin phosphate + diphosphate [RHEA:49580]
Other members. Genes: AS030_04680 (A0A0V8JD30), AS030_04230 (A0A0V8JFX1)
